L-proline biosynthesis in Streptomyces lydicamycinicus

Class: Amino-acid biosynthesis. Proteins placed by automatic annotation (unreviewed entries).

Sub-pathway: L-glutamate 5-semialdehyde from L-glutamate
Step 1 of 2: glutamate 5-kinase (EC 2.7.2.11). Genes: proB (TPA0598_04_05200, A0A0P4R6T7)
  L-glutamate + ATP = L-glutamyl 5-phosphate + ADP [RHEA:14877]
Step 2 of 2: glutamate-5-semialdehyde dehydrogenase (EC 1.2.1.41). Genes: proA (TPA0598_04_05180, A0A0P4R7H9)
  L-glutamate 5-semialdehyde + phosphate + NADP(+) = L-glutamyl 5-phosphate + NADPH + H(+) [RHEA:19541]

Sub-pathway: L-proline from L-glutamate 5-semialdehyde
Step 1 of 1: pyrroline-5-carboxylate reductase (EC 1.5.1.2). Genes: proC (TPA0598_02_00020, A0A0P4R3K7)
  L-proline + NAD(+) = (S)-1-pyrroline-5-carboxylate + NADH + 2 H(+) [RHEA:14105]
  L-proline + NADP(+) = (S)-1-pyrroline-5-carboxylate + NADPH + 2 H(+) [RHEA:14109]

Not placed at a step:
Other members. Genes: rocD (TPA0598_01_03100, A0A0N7YKG4), rocD (TPA0598_02_02700, A0A0P4R2A0), rocD (TPA0598_08_01450, A0A0P4REG5)
